Organism: Companilactobacillus tucceti DSM 20183. Proteins placed by automatic annotation (unreviewed entries).

Sub-pathway: glycerone phosphate from L-rhamnose
Step 1 of 3: L-rhamnose isomerase (EC 5.3.1.14). Genes: rhaA (FC72_GL000468, A0A0R1IZM1)
  L-rhamnopyranose = L-rhamnulose [RHEA:23160]
Step 2 of 3: rhamnulokinase (EC 2.7.1.5). Genes: rhaB (FC72_GL000466, A0A0R1IYD4)
  L-rhamnulose + ATP = L-rhamnulose 1-phosphate + ADP + H(+) [RHEA:20117]
Step 3 of 3: rhamnulose-1-phosphate aldolase (EC 4.1.2.19). Genes: rhaD (FC72_GL000469, A0A0R1IYI9)
  L-rhamnulose 1-phosphate = (S)-lactaldehyde + dihydroxyacetone phosphate [RHEA:19689]

Pathway: L-rhamnose degradation (carbohydrate degradation) in Companilactobacillus tucceti DSM 20183.
